Methylglyoxal degradation in Trabulsiella odontotermitis

Class: Secondary metabolite metabolism. Proteins placed by automatic annotation (unreviewed entries).

Sub-pathway: (R)-lactate from methylglyoxal
Step 1 of 2: lactoylglutathione lyase (EC 4.4.1.5). Genes: GM31_16545 (A0A0L0GY10)
  (R)-S-lactoylglutathione = methylglyoxal + glutathione [RHEA:19069]
Step 2 of 2: hydroxyacylglutathione hydrolase (EC 3.1.2.6). Genes: gloB (GM31_12660, A0A0L0H4Y3)
  an S-(2-hydroxyacyl)glutathione + H2O = a 2-hydroxy carboxylate + glutathione + H(+) [RHEA:21864]
